Carbon fixation in photosynthetic organisms in Candida tropicalis (strain ATCC MYA-3404 / T1)
Subsystem of Path2Models BMID000000141934, a genome-scale metabolic model of Candida tropicalis (strain ATCC MYA-3404 / T1). It holds 17 reactions and 20 genes.
The model assigns no subsystems; reactions are grouped by the KEGG pathway of their KEGG reaction, so a group may be only a fragment of its pathway. Arrows are two-way because the pipeline did not curate directions.

reaction | equation | compartment | EC | gene rule | PMID
MNXR2184_i: D-fructose-1,6-bisphosphate D-glyceraldehyde-3-phosphate-lyase (glycerone-phosphate-forming) | D-fructofuranose 1,6-bisphosphate(4-) <-> D-glyceraldehyde 3-phosphate + glycerone phosphate | intracellular | 4.1.2.13 | FBA1 | -
MNXR2549_i: D-glyceraldehyde-3-phosphate:NAD+ oxidoreductase (phosphorylating) | H(+) + NADH(2-) + 3-phosphonato-D-glyceroyl phosphate(4-) <-> D-glyceraldehyde 3-phosphate + NAD(+) + phosphate | intracellular | 1.2.1.12, 1.2.1.13, 1.2.1.59 | TDH3 | -
MNXR5115_i: D-glyceraldehyde-3-phosphate aldose-ketose-isomerase | glycerone phosphate <-> D-glyceraldehyde 3-phosphate | intracellular | 5.3.1.1 | TPI1 | -
MNXR56324_i: Sedoheptulose-7-phosphate:D-glyceraldehyde-3-phosphate glycolaldehyde transferase | sedoheptulose 7-phosphate(2-) + D-glyceraldehyde 3-phosphate <-> D-xylulose 5-phosphate(2-) + D-ribose 5-phosphate | intracellular | 2.2.1.1 | TKL1 | -
MNXR55894_i: D-ribose-5-phosphate aldose-ketose-isomerase | D-ribulose 5-phosphate(2-) <-> D-ribose 5-phosphate | intracellular | 5.3.1.20, 5.3.1.6 | RKI1 | -
MNXR4653_i: D-Ribulose-5-phosphate 3-epimerase | D-xylulose 5-phosphate(2-) <-> D-ribulose 5-phosphate(2-) | intracellular | 5.1.3.1 | CTRG_04945 | -
MNXR35646_i: D-Fructose 6-phosphate:D-glyceraldehyde-3-phosphate glycolaldehyde transferase | D-xylulose 5-phosphate(2-) + D-erythrose 4-phosphate(2-) <-> D-glyceraldehyde 3-phosphate + beta-D-fructofuranose 6-phosphate(2-) | intracellular | 2.2.1.1 | TKL1 | -
MNXR2550_i: D-glyceraldehyde-3-phosphate:NADP+ oxidoreductase (phosphorylating) | H(+) + 3-phosphonato-D-glyceroyl phosphate(4-) + NADPH <-> NADP(+) + D-glyceraldehyde 3-phosphate + phosphate | intracellular | 1.2.1.13, 1.2.1.59 | TDH3 | -
MNXR39683_i: D-Fructose-1,6-bisphosphate 1-phosphohydrolase | H2O + D-fructofuranose 1,6-bisphosphate(4-) <-> beta-D-fructofuranose 6-phosphate(2-) + phosphate | intracellular | 3.1.3.11 | FBP1 or PFK2 or PFK1 | -
MNXR3464_i: (S)-malate:NAD+ oxidoreductase | H(+) + NADH(2-) + oxaloacetate <-> NAD(+) + (S)-malate | intracellular | 1.1.1.299, 1.1.1.37, 1.1.1.38 | MDH1-1 or MDH1 or MDH1-3 | -
MNXR3470_i: (S)-malate:NAD+ oxidoreductase (decarboxylating) | NAD(+) + (S)-malate <-> NADH(2-) + CO(2) + pyruvate | intracellular | 1.1.1.38, 1.1.1.39, 1.1.1.40, 4.1.1.3 | MAE1 | -
MNXR4383_i: ATP:oxaloacetate carboxy-lyase (transphosphorylating;phosphoenolpyruvate-forming) | CO(2) + ADP + phosphoenolpyruvate <-> ATP + oxaloacetate | intracellular | 4.1.1.49 | PCK1 | -
MNXR32641_i: L-Aspartate:2-oxoglutarate aminotransferase | oxaloacetate + L-glutamate <-> 2-oxoglutarate + L-aspartate(1-) | intracellular | 2.6.1.1 | AAT22 or AAT1 or AAT21 or ALT1 | -
MNXR32635_i: L-Alanine:2-oxoglutarate aminotransferase | pyruvate + L-glutamate <-> 2-oxoglutarate + L-alanine zwitterion | intracellular | 2.6.1.2 | ALT1 or CTRG_02765 or AAT22 or AAT1 or AAT21 | -
MNXR4381_i: phosphate:oxaloacetate carboxy-lyase (adding phosphate;phosphoenolpyruvate-forming) | H(+) + oxaloacetate + phosphate <-> CO(2) + H2O + phosphoenolpyruvate | intracellular | 4.1.1.31 | PCK1 | -
MNXR2186_i: Sedoheptulose 1,7-bisphosphate D-glyceraldehyde-3-phosphate-lyase | D-erythrose 4-phosphate(2-) + glycerone phosphate <-> sedoheptulose 1,7-bisphosphate(4-) | intracellular | 4.1.2.-, 4.1.2.13 | FBA1 | -
MNXR4189_i: ATP:3-phospho-D-glycerate 1-phosphotransferase | 3-phosphonato-D-glyceroyl phosphate(4-) + ADP <-> 3-phospho-D-glycerate + ATP | intracellular | 2.7.2.3 | PGK1 | -

Genes: FBA1, TDH3, TPI1, FBP1, PFK2, PFK1, PGK1, PCK1, MDH1-1, MDH1, MDH1-3, TKL1, RKI1, CTRG_04945, AAT22, AAT1, AAT21, ALT1, CTRG_02765, MAE1